A KEGG organism pathway
Organism: Aerococcus urinaehominis (Prokaryotes > Bacteria > Bacilli > Aerococcus)
Derived from the reference map by orthology, which does not show that the pathway is active here.

Reactions
- Ammonia => L-Glutamine. ATP + L-Glutamate + Ammonia <=> ADP + Orthophosphate + L-Glutamine (R00253, EC 6.3.1.2). Catalysed by glutamine synthetase: AWM75_05740.
- L-Glutamate <=> Ammonia. L-Glutamate + NADP+ + H2O <=> 2-Oxoglutarate + Ammonia + NADPH + H+ (R00248, EC 1.4.1.4). Catalysed by glutamate dehydrogenase (NADP+): AWM75_01025.
- CO2 => HCO3-. HCO3- + H+ <=> CO2 + H2O (R10092, EC 4.2.1.1). Catalysed by carbonic anhydrase: AWM75_00455.

Name of this pathway: Nitrogen metabolism - Aerococcus urinaehominis
KEGG pathway auh00910
Class: Metabolism > Energy metabolism
